Cysteine Metabolism in Azorhizobium caulinodans ORS 571
Subsystem of EMBL GEMs Azorhizobium caulinodans ORS 571, a genome-scale metabolic model of Azorhizobium caulinodans ORS 571. It holds 11 reactions and 25 genes.
The model file names no subsystems; reactions are grouped by the subsystem or pathway that their identifiers have in BiGG, VMH, KEGG or MetaCyc, so a group may be only a fragment of its pathway.

1. Alanyl aminopeptidase (cys-gly) (AMPTASECG), EC 3.4.13.18
   Cys-Gly + H2O → L-Cysteine + Glycine  (cytosol)
   Genes: WP_012168811.1 or WP_012171644.1 or WP_043878819.1

2. Cysteine Desulfhydrase (CYSDS), EC 4.4.1.8
   L-Cysteine + H2O → Hydrogen sulfide + Ammonium + Pyruvate  (cytosol)
   Genes: WP_012168798.1 or WP_012171767.1 or WP_043879082.1

3. Cysteine synthase (CYSS), EC 2.5.1.65
   O-Acetyl-L-serine + Hydrogen sulfide → Acetate + L-Cysteine + H+  (cytosol)
   Genes: WP_012169240.1 or WP_012170707.1 or WP_012171349.1 or WP_052285808.1

4. Sulfate adenyltransferase (SADT2), EC 2.7.7.4
   ATP + GTP + H2O + Sulfate → Adenosine 5'-phosphosulfate + GDP + Phosphate + Diphosphate  (cytosol)
   Genes: WP_012169411.1 or (WP_012168744.1 and WP_012169458.1)

5. Adenylyl-sulfate kinase (ADSK), EC 2.7.1.25
   Adenosine 5'-phosphosulfate + ATP → ADP + H+ + 3'-Phosphoadenylyl sulfate  (cytosol)

6. Phosphoadenylyl-sulfate reductase (thioredoxin) (PAPSR), EC 1.8.4.8
   3'-Phosphoadenylyl sulfate + Reduced thioredoxin → 2 H+ + Adenosine 3',5'-bisphosphate + Sulfite + Oxidized thioredoxin  (cytosol)
   Genes: WP_012169246.1 or WP_012172777.1 or WP_043878904.1

7. 3',5'-bisphosphate nucleotidase (BPNT), EC 3.1.3.7
   H2O + Adenosine 3',5'-bisphosphate → AMP + Phosphate  (cytosol)
   Genes: WP_012169750.1 or WP_043878940.1 or WP_081433973.1

8. Phosphoadenylyl-sulfate reductase (glutaredoxin) (PAPSR2), EC 1.8.4.8
   Glutaredoxin (reduced) + 3'-Phosphoadenylyl sulfate → Glutaredoxin (oxidized) + 2 H+ + Adenosine 3',5'-bisphosphate + Sulfite  (cytosol)
   Genes: WP_012171961.1 or WP_012172816.1

9. Serine O-acetyltransferase (SERAT), EC 2.3.1.30
   Acetyl-CoA + L-Serine ⇌ O-Acetyl-L-serine + CoA  (cytosol)
   Genes: WP_012168923.1 or WP_012171911.1 or WP_043879543.1

10. O-acetyl-L-serine sulfhydrylase (SLCYSS), EC 2.5.1.47
   O-Acetyl-L-serine + Thiosulfate → Acetate + S-Sulfo-L-cysteine  (cytosol)
   Genes: WP_012169177.1

11. S-sulfo-L-cysteine sulfite lyase (SCYSSL)
   2 Reduced glutathione + S-Sulfo-L-cysteine → L-Cysteine + Oxidized glutathione + H+ + Sulfite  (cytosol)